3-deoxy-D-manno-octulosonate biosynthesis in Neolewinella xylanilytica

Class: Carbohydrate biosynthesis. Proteins placed by automatic annotation (unreviewed entries).

Sub-pathway: 3-deoxy-D-manno-octulosonate from D-ribulose 5-phosphate
Step 2 of 3: 3-deoxy-8-phosphooctulonate synthase (EC 2.5.1.55). Genes: CLV84_4129 (A0A2S6I0K1)
  D-arabinose 5-phosphate + phosphoenolpyruvate + H2O = 3-deoxy-alpha-D-manno-2-octulosonate-8-phosphate + phosphate [RHEA:14053]
